A KEGG organism pathway
Organism: Sulfitobacter mediterraneus (Prokaryotes > Bacteria > Alphaproteobacteria > Sulfitobacter)
Derived from the reference map by orthology, which does not show that the pathway is active here.

## Reactions
5-Carboxy-2-pentenoyl-CoA => (3S)-3-Hydroxyadipyl-CoA. 5-Carboxy-2-pentenoyl-CoA + H2O <=> (3S)-3-Hydroxyadipyl-CoA (R06942, EC 4.2.1.17). Catalysed by 3-hydroxyacyl-CoA dehydrogenase / enoyl-CoA hydratase / 3-hydroxybutyryl-CoA epimerase: JNX03_09315.
(3S)-3-Hydroxyadipyl-CoA => 3-Oxoadipyl-CoA. (3S)-3-Hydroxyadipyl-CoA + NAD+ <=> 3-Oxoadipyl-CoA + NADH + H+ (R06941, EC 1.1.1.35). Catalysed by 3-hydroxyacyl-CoA dehydrogenase / enoyl-CoA hydratase / 3-hydroxybutyryl-CoA epimerase: JNX03_09315.
Cyclohexane => Cyclohexanol. Cyclohexane + Oxygen + NADH + H+ <=> Cyclohexanol + NAD+ + H2O (R06945, EC 1.14.15.3). Catalysed by alkane 1-monooxygenase: JNX03_06915, JNX03_14660.

Name of this pathway: Caprolactam degradation - Sulfitobacter mediterraneus
KEGG pathway smed00930
Class: Metabolism > Xenobiotics biodegradation and metabolism
